Organism: Mus musculus (translated from human by orthology)

Regulation collected from pathway and interaction resources:
1. Rxra (Retinoic acid receptor RXR-alpha) activates [this gene product] [HINT, HPRD, Lit-BM-17, SPIKE, SignaLink3; PMID 7705655, 15604093, 7758108, 16189514, 12122012, 23331499]
2. Rxrb (Retinoic acid receptor RXR-beta) activates [this gene product] [HINT, HPRD, SIGNOR, SPIKE, SignaLink3; PMID 7705655, 7758108, 15604093, 9636132, 16189514, 23331499]
3. Ctnnb1 (Catenin beta-1) activates [this gene product] [SignaLink3; PMID 21362399, 23331499]
4. Nr3c1 (Glucocorticoid receptor) activates [this gene product] [SignaLink3; PMID 15591535, 23331499]
5. Nr4a1 (Nuclear receptor subfamily 4 group A member 1) activates [this gene product] [SignaLink3; PMID 12529383, 23331499]
6. Nr4a3 (Nuclear receptor subfamily 4 group A member 3) activates [this gene product] [SignaLink3; PMID 12529383, 23331499]
7. Rxrg (Retinoic acid receptor RXR-gamma) activates [this gene product] [SignaLink3; PMID 12122012, 23331499]
8. Mapk1 (Mitogen-activated protein kinase 1) activates [this gene product] [PhosphoSite, RLIMS-P, SIGNOR, iPTMnet, phosphoELM; PMID 17681692]
9. Mapk7 (Mitogen-activated protein kinase 7) activates [this gene product] [SIGNOR; PMID 17020917]
10. Pias4 (E3 SUMO-protein ligase PIAS4) acts on [this gene product] [HPRD, HPRD-phos; PMID 14559918]
11. Rps6ka1 acts on [this gene product] [HPRD, HPRD-phos, PhosphoPoint, PhosphoSite, iPTMnet; PMID 16223362]
12. Signalling regulators without a cited paper, each acts on [this gene product]: Prkdc [iPTMnet]
13. Creb1 (Cyclic AMP-responsive element-binding protein 1) induces transcription of [this gene product] [ExTRI, FANTOM4, NTNU.Curated, ReMap, RegNetwork, TRED, DoRothEA confidence A; PMID 11884470, 12114266, 22294685]
14. Rela (Transcription factor p65) induces transcription of [this gene product] [ExTRI, HTRI, HTRIdb, NTNU.Curated, DoRothEA confidence D; PMID 11884470, 20018891]
15. Ar (Androgen receptor) regulates transcription of [this gene product] [HTRIdb; PMID 20610535]
16. Atf2 (Cyclic AMP-dependent transcription factor ATF-2) induces transcription of [this gene product] [ExTRI, FANTOM4, RegNetwork, TRED, DoRothEA confidence A; PMID 12114266]
17. E2f4 (Transcription factor E2F4) regulates transcription of [this gene product] [HTRIdb, PAZAR, ReMap, DoRothEA confidence B; PMID 17531812]
18. Foxp3 (Forkhead box protein P3) regulates transcription of [this gene product] [HTRIdb; PMID 20554955]
19. Lmx1a (LIM homeobox transcription factor 1-alpha) induces transcription of [this gene product] [GOA; PMID 19951692]
20. Nfkb1 (Nuclear factor NF-kappa-B p105 subunit) induces transcription of [this gene product] [ExTRI, NTNU.Curated, RegNetwork, TRED, DoRothEA confidence D; PMID 11884470]
21. Nr3c1 (Glucocorticoid receptor) represses transcription of [this gene product] [SIGNOR; PMID 15591535]
22. Satb2 (DNA-binding protein SATB2) represses transcription of [this gene product] [SIGNOR; PMID 31666685]
23. Phosphorylation at Ser126 by Mapk1 [KEA, PhosphoSite, SIGNOR, phosphoELM; PMID 17681692]
24. Phosphorylation at Thr129 by Mapk1 [PhosphoSite]
25. Phosphorylation at Thr132 by Mapk1 [KEA, PhosphoSite, RLIMS-P, SIGNOR, phosphoELM; PMID 17681692]
26. Phosphorylation at Thr185 by Mapk1 [PhosphoSite]
27. Phosphorylation at Ser347 by Rps6ka1 [HPRD, KEA, PhosphoSite; PMID 16223362]
28. Sumoylation at Lys577 by Pias4 [HPRD; PMID 14559918]
29. Binding partners, no direction known: Avpr2 [KEGG]; Cdkn2d [HuRI, IntAct; PMID 31515488, 32296183]; Cpn2 [KEGG]; Fgf23 [KEGG]; Star [KEGG]

Target: Nr4a2
Identifier: Q06219
Protein name: Nuclear receptor subfamily 4 group A member 2